Galactose metabolism in unclassified Lachnoclostridium (metagenomic species pangenome msp_1305)
Subsystem of Gut microbiome atlas model msp_1305, a genome-scale metabolic model of unclassified Lachnoclostridium (metagenomic species pangenome msp_1305). It holds 12 reactions.
The model file names no subsystems; reactions are grouped by the subsystem or pathway that their identifiers have in BiGG, VMH, KEGG or MetaCyc, so a group may be only a fragment of its pathway.

- UDP-glucose ⇌ UDP-galactose in the cytosol. UDPglucose 4-epimerase (EC 5.1.3.2), no gene assigned.
- UDP-galactose ⇌ UDP-D-galacto-1,4-furanose in the cytosol. UDP-D-galactopyranose furanomutase (EC 5.4.99.9), no gene assigned.
- H2O + Galactosylglycerol → Glycerol + Galactose in the cytosol. Galactosylglycerol galactohydrolase (EC 3.2.1.22), no gene assigned.
- H2O + Galactinol → Galactose + L-Inositol in the cytosol. 1-alpha-D-Galactosyl-myo-inositol galactohydrolase (EC 3.2.1.22), no gene assigned.
- H2O + Epimelibiose → Galactose + D-Mannose in the cytosol. Epimelibiose galactohydrolase (EC 3.2.1.22), no gene assigned.
- H2O + Melibiitol → Galactose + Sorbitol in the cytosol. Melibiitol galactohydrolase (EC 3.2.1.22), no gene assigned.
- ATP + D-Tagatose 6-phosphate → ADP + D-Tagatose 1,6-biphosphate in the cytosol. ATP:D-tagatose-6-phosphate 1-phosphotransferase (EC 2.7.1.11, 2.7.1.144, 2.7.1.145, 2.7.1.56), no gene assigned.
- H2O + Stachyose → Galactose + Melitose in the cytosol. a-galactosidase (stachyose) (EC 3.2.1.22), no gene assigned.
- H2O + Melitose → Sucrose + Galactose in the cytosol. Raffinose galactohydrolase (EC 3.2.1.22), no gene assigned.
- H2O + Sucrose → D-Glucose + D-Fructose in the cytosol. alpha-D-Glucoside glucohydrolase (EC 3.2.1.20, 3.2.1.26, 3.2.1.48), no gene assigned.
- H2O + Manninotriose → Galactose + Melibiose in the cytosol. rxn03838 (EC 3.2.1.22), no gene assigned.
- H2O + Melibiose → D-Glucose + Galactose in the cytosol. alpha-D-Glucoside glucohydrolase (EC 3.2.1.20, 3.2.1.22), no gene assigned.